L-arabinose degradation via L-ribulose in Terribacillus aidingensis

Class: Carbohydrate degradation. Proteins placed by automatic annotation (unreviewed entries).

Sub-pathway: D-xylulose 5-phosphate from L-arabinose (bacterial route)
Step 1 of 3: L-arabinose isomerase (EC 5.3.1.4). Genes: araA (SAMN05421503_3232, A0A285P6R1), araA (SAMN05421503_2684, A0A285P6X7)
  beta-L-arabinopyranose = L-ribulose [RHEA:14821]
Step 2 of 3: ribulokinase (EC 2.7.1.16). Genes: araB (SAMN05421503_2683, A0A285P2Y7)
  L-ribulose + ATP = L-ribulose 5-phosphate + ADP + H(+) [RHEA:22072]
  D-ribulose + ATP = D-ribulose 5-phosphate + ADP + H(+) [RHEA:17601]
